Menaquinone biosynthesis in Nitratidesulfovibrio vulgaris Hildenborough

Genome GCF_000195755.1 (Thermodesulfobacteriota); 6 of 12 orthologous groups present.

- MenH, 2-succinyl-6-hydroxy-2,4-cyclohexadiene-1-carboxylate synthase (COG0596; EC 4.2.99.20): DVU_RS03055 (WP_010937945.1, 270 aa)
- MenE/FadK, O-succinylbenzoic acid-CoA ligase (COG0318; EC 6.2.1.26): DVU_RS06830 (WP_011792381.1, 573 aa), DVU_RS14410 (WP_010940324.1, 550 aa)
- FadM, 1,4-dihydroxy-2-naphthoyl-CoA hydrolase (COG0824; EC 3.1.2.28): DVU_RS04195 (WP_010938185.1, 136 aa)
- MqnA, Chorismate dehydratase (COG1427; EC 4.2.1.151): DVU_RS12940 (WP_010940024.1, 280 aa)
- MtnN, Futalosine hydrolase (COG0775; EC 3.2.2.26): DVU_RS14935 (WP_014524626.1, 236 aa)
- MqnD, 1,4-dihydroxy-6-naphtoate synthase (COG2107; EC 4.1.-.-): DVU_RS12925 (WP_010940021.1, 280 aa)
Not found in this genome: MenF (COG1169), MenD (COG1165), MenC (COG1441), MenB (COG0447), MenA (COG1575), Add (COG1816)
